Peptidoglycan recycling in Devosia marina

Class: Cell wall biogenesis. Proteins placed by automatic annotation (unreviewed entries).

Member: anhydro-N-acetylmuramic acid kinase (EC 2.7.1.170). Genes: anmK (GO014_13885, A0A7X3K483)
  1,6-anhydro-N-acetyl-beta-muramate + ATP + H2O = N-acetyl-D-muramate 6-phosphate + ADP + H(+) [RHEA:24952]
Member: N-acetylmuramic acid 6-phosphate etherase (EC 4.2.1.126). Genes: murQ (GO014_13845, A0A7X3FT20)
  N-acetyl-D-muramate 6-phosphate + H2O = N-acetyl-D-glucosamine 6-phosphate + (R)-lactate [RHEA:26410]
